Protein biosynthesis > ribosome biogenesis > large ribosomal subunit (LSU) > LSU processome > pre-60S ribosomal subunit nuclear assembly > regulatory GTPase (NOG1)
Oropetium thomaeum, MapMan bin assignment (PLAZA 5.0)

Identifier: 17.1.2.2.1.14
Parent bin: Protein biosynthesis > ribosome biogenesis > large ribosomal subunit (LSU) > LSU processome > pre-60S ribosomal subunit nuclear assembly

Genes assigned to this bin (1):
- Ot_Chr9_g23646
